Pathway: Alanine, aspartate and glutamate metabolism - Akanthomyces muscarius
KEGG pathway amus00250
Organism: Akanthomyces muscarius (Eukaryotes > Fungi > Ascomycetes > Sordariomycetes)
The steps and any description are KEGG's general ones. This genome's genes are matched to them by orthology.
Class: Metabolism > Amino acid metabolism

## GABA (gamma-Aminobutyrate) shunt (module M00027, complete in this genome)
1) L-Glutamate => 4-Aminobutanoate. L-Glutamate <=> 4-Aminobutanoate + CO2 (R00261, EC 4.1.1.15). Catalysed by glutamate decarboxylase: LMH87_005235, LMH87_009462, LMH87_009950.
2) 4-Aminobutanoate <=> Succinate semialdehyde. 4-Aminobutanoate + 2-Oxoglutarate <=> Succinate semialdehyde + L-Glutamate (R01648, EC 2.6.1.19). Catalysed by 4-aminobutyrate aminotransferase / (S)-3-amino-2-methylpropionate transaminase: LMH87_002138, LMH87_007205, LMH87_012231.
3) Succinate semialdehyde => Succinate. Succinate semialdehyde + NAD+ + H2O <=> Succinate + NADH + H+ (R00713, EC 1.2.1.16). Catalysed by succinate-semialdehyde dehydrogenase / glutarate-semialdehyde dehydrogenase: LMH87_002137, LMH87_006131, LMH87_010725. Alternatively: Succinate semialdehyde + NADP+ + H2O <=> Succinate + NADPH + H+ (R00714, EC 1.2.1.16, 1.2.1.79). Catalysed by succinate-semialdehyde dehydrogenase / glutarate-semialdehyde dehydrogenase: LMH87_002137, LMH87_006131, LMH87_010725.

## Further reactions
- L-Glutamate <=> Ammonia + 2-Oxoglutarate. L-Glutamate + NAD+ + H2O <=> 2-Oxoglutarate + Ammonia + NADH + H+ (R00243, EC 1.4.1.2). Catalysed by glutamate dehydrogenase: LMH87_010785.
- L-Glutamine + 2-Oxoglutarate => L-Glutamate. 2 L-Glutamate + NAD+ <=> L-Glutamine + 2-Oxoglutarate + NADH + H+ (R00093, EC 1.4.1.14). Catalysed by glutamate synthase (NADH): LMH87_010616.
- L-Glutamate <=> Ammonia + 2-Oxoglutarate. L-Glutamate + NADP+ + H2O <=> 2-Oxoglutarate + Ammonia + NADPH + H+ (R00248, EC 1.4.1.4). Catalysed by glutamate dehydrogenase (NADP+): LMH87_004340.
- L-Glutamate => L-Glutamine. ATP + L-Glutamate + Ammonia <=> ADP + Orthophosphate + L-Glutamine (R00253, EC 6.3.1.2). Catalysed by glutamine synthetase: LMH87_004013, LMH87_008061.
- L-Glutamine => Ammonia + L-Glutamate. L-Glutamine + H2O <=> L-Glutamate + Ammonia (R00256, EC 6.3.5.5). Catalysed by carbamoyl-phosphate synthase large subunit: LMH87_011487; carbamoyl-phosphate synthase small subunit: LMH87_006693; carbamoyl-phosphate synthase / aspartate carbamoyltransferase: LMH87_006695.
- L-Glutamine => Carbamoyl phosphate. 2 ATP + L-Glutamine + HCO3- + H2O <=> 2 ADP + Orthophosphate + L-Glutamate + Carbamoyl phosphate (R00575, EC 6.3.5.5). Catalysed by carbamoyl-phosphate synthase large subunit: LMH87_011487; carbamoyl-phosphate synthase small subunit: LMH87_006693; carbamoyl-phosphate synthase / aspartate carbamoyltransferase: LMH87_006695.
- 2-Oxoglutaramate => 2-Oxoglutarate. 2-Oxoglutaramate + H2O <=> 2-Oxoglutarate + Ammonia (R00269, EC 3.5.1.3). Catalysed by omega-amidase: LMH87_000829.
- L-Glutamine => D-Glucosamine 6-phosphate. L-Glutamine + D-Fructose 6-phosphate <=> L-Glutamate + D-Glucosamine 6-phosphate (R00768, EC 2.6.1.16). Catalysed by glutamine---fructose-6-phosphate transaminase (isomerizing): LMH87_011507.
- L-Glutamine => 5-Phosphoribosylamine. 5-Phosphoribosylamine + Diphosphate + L-Glutamate <=> L-Glutamine + 5-Phospho-alpha-D-ribose 1-diphosphate + H2O (R01072, EC 2.4.2.14). Catalysed by amidophosphoribosyltransferase: LMH87_009948.
- (S)-1-Pyrroline-5-carboxylate <=> L-Glutamate. (S)-1-Pyrroline-5-carboxylate + NAD+ + 2 H2O <=> L-Glutamate + NADH + H+ (R00707, EC 1.2.1.88). Catalysed by 1-pyrroline-5-carboxylate dehydrogenase: LMH87_011460.
- (S)-1-Pyrroline-5-carboxylate <=> L-Glutamate. (S)-1-Pyrroline-5-carboxylate + NADP+ + 2 H2O <=> L-Glutamate + NADPH + H+ (R00708, EC 1.2.1.88). Catalysed by 1-pyrroline-5-carboxylate dehydrogenase: LMH87_011460.
- L-Alanine <=> Pyruvate. L-Alanine + 2-Oxoglutarate <=> Pyruvate + L-Glutamate (R00258, EC 2.6.1.2). Catalysed by alanine transaminase: LMH87_011339.
- L-Alanine => Pyruvate. L-Alanine + Glyoxylate <=> Pyruvate + Glycine (R00369, EC 2.6.1.44). Catalysed by alanine-glyoxylate transaminase / serine-glyoxylate transaminase / serine-pyruvate transaminase: LMH87_000425.
- 2-Oxosuccinamate => Oxaloacetate. 2-Oxosuccinamate + H2O <=> Oxaloacetate + Ammonia (R00348, EC 3.5.1.3). Catalysed by omega-amidase: LMH87_000829.
- L-Aspartate <=> Oxaloacetate. L-Aspartate + 2-Oxoglutarate <=> Oxaloacetate + L-Glutamate (R00355, EC 2.6.1.1). Catalysed by aspartate aminotransferase, cytoplasmic: LMH87_006156; aspartate aminotransferase, mitochondrial: LMH87_009827.
- L-Aspartate => Oxaloacetate. L-Aspartate + H2O + Oxygen <=> Oxaloacetate + Ammonia + Hydrogen peroxide (R00357, EC 1.4.3.2). Catalysed by L-amino-acid oxidase: LMH87_000626, LMH87_010274.
- L-Asparagine => L-Aspartate. L-Asparagine + H2O <=> L-Aspartate + Ammonia (R00485, EC 3.5.1.1). Catalysed by L-asparaginase: LMH87_007025.
- L-Aspartate <=> L-Asparagine. ATP + L-Aspartate + L-Glutamine + H2O <=> AMP + Diphosphate + L-Asparagine + L-Glutamate (R00578, EC 6.3.5.4). Catalysed by asparagine synthase (glutamine-hydrolysing): LMH87_000873, LMH87_007597.
- L-Aspartate => N6-(1,2-Dicarboxyethyl)-AMP. GTP + IMP + L-Aspartate <=> GDP + Orthophosphate + N6-(1,2-Dicarboxyethyl)-AMP (R01135, EC 6.3.4.4). Catalysed by adenylosuccinate synthase: LMH87_010451, LMH87_011898, LMH87_012322.
- N6-(1,2-Dicarboxyethyl)-AMP => Fumarate. N6-(1,2-Dicarboxyethyl)-AMP <=> Fumarate + AMP (R01083, EC 4.3.2.2). Catalysed by adenylosuccinate lyase: LMH87_008443.
- L-Aspartate => N-Carbamoyl-L-aspartate. Carbamoyl phosphate + L-Aspartate <=> Orthophosphate + N-Carbamoyl-L-aspartate (R01397, EC 2.1.3.2). Catalysed by carbamoyl-phosphate synthase / aspartate carbamoyltransferase: LMH87_006695.
- L-Aspartate => N-(L-Arginino)succinate. ATP + L-Citrulline + L-Aspartate <=> AMP + Diphosphate + N-(L-Arginino)succinate (R01954, EC 6.3.4.5). Catalysed by argininosuccinate synthase: LMH87_011610.
- N-(L-Arginino)succinate => Fumarate. N-(L-Arginino)succinate <=> Fumarate + L-Arginine (R01086, EC 4.3.2.1). Catalysed by argininosuccinate lyase: LMH87_006270, LMH87_007136, LMH87_010360.

## Compounds on the reference map, across all species
Ammonia; Pyruvate; L-Glutamate; 2-Oxoglutarate; Oxaloacetate; L-Alanine; Succinate; L-Aspartate; L-Glutamine; Fumarate; L-Asparagine; Citrate; Carbamoyl phosphate; Succinate semialdehyde; 4-Aminobutanoate; D-Glucosamine 6-phosphate; D-Aspartate; N-Carbamoyl-L-aspartate; 2-Oxoglutaramate; N-Acetyl-L-aspartate; 2-Oxosuccinamate; 5-Phosphoribosylamine; N-(L-Arginino)succinate; N6-(1,2-Dicarboxyethyl)-AMP; (S)-1-Pyrroline-5-carboxylate; N-Acetylaspartylglutamate; beta-Citryl-L-glutamate; N-Acetylaspartylglutamylglutamate

## Modules complete in this genome
- GABA (gamma-Aminobutyrate) shunt (M00027)

## Related pathways
- Glycolysis / Gluconeogenesis; Citrate cycle (TCA cycle); Arginine biosynthesis; Purine metabolism; Pyrimidine metabolism; Glycine, serine and threonine metabolism; Monobactam biosynthesis; Lysine biosynthesis; Arginine and proline metabolism; Histidine metabolism; beta-Alanine metabolism; Cyanoamino acid metabolism; D-Amino acid metabolism; Glutathione metabolism; Amino sugar and nucleotide sugar metabolism; Pyruvate metabolism; Glyoxylate and dicarboxylate metabolism; Butanoate metabolism; C5-Branched dibasic acid metabolism; Nicotinate and nicotinamide metabolism; Pantothenate and CoA biosynthesis; Porphyrin metabolism; Nitrogen metabolism
